Glyoxylate and dicarboxylate metabolism - Mycolicibacterium grossiae
KEGG pathway mgro00630
Organism: Mycolicibacterium grossiae (Prokaryotes > Bacteria > Actinomycetota > Mycolicibacterium)
The steps and any description are KEGG's general ones. This genome's genes are matched to them by orthology.
Only part of this genome's gene assignments is listed here.
Class: Metabolism > Carbohydrate metabolism

## Propanoyl-CoA metabolism, propanoyl-CoA => succinyl-CoA (module M00741, complete in this genome)
(1) Propanoyl-CoA => (S)-Methylmalonyl-CoA. ATP + Propanoyl-CoA + HCO3- <=> ADP + Orthophosphate + (S)-Methylmalonyl-CoA (R01859, EC 6.4.1.3). Catalysed by acetyl-CoA/propionyl-CoA/long-chain acyl-CoA carboxylase, biotin carboxylase, biotin carboxyl carrier protein: FZ046_12980; acetyl-CoA/propionyl-CoA carboxylase carboxyl transferase subunit: FZ046_22655; propionyl-CoA/long-chain acyl-CoA carboxylase carboxyl transferase subunit: FZ046_13015; acyl-CoA carboxylase epsilon subunit: FZ046_13010.
(2) (S)-Methylmalonyl-CoA => (R)-Methylmalonyl-CoA. (R)-Methylmalonyl-CoA <=> (S)-Methylmalonyl-CoA (R02765, EC 5.1.99.1). Catalysed by methylmalonyl-CoA/ethylmalonyl-CoA epimerase: mce (FZ046_25000).
(3) (R)-Methylmalonyl-CoA <=> Succinyl-CoA (R00833, EC 5.4.99.2). Catalysed by methylmalonyl-CoA mutase: mutA (FZ046_18550), scpA (FZ046_18555); methylmalonyl-CoA mutase, N-terminal domain: FZ046_24790; methylmalonyl-CoA mutase, C-terminal domain: FZ046_24785.

## Glyoxylate cycle (module M00012, partly present)
(1) Acetyl-CoA + Oxaloacetate <=> Citrate. Citrate + CoA <=> Acetyl-CoA + H2O + Oxaloacetate (R00351, EC 2.3.3.1). Catalysed by citrate synthase: FZ046_01500, FZ046_01525.
(2) Citrate <=> cis-Aconitate. Citrate <=> cis-Aconitate + H2O (R01325, EC 4.2.1.3). Catalysed by aconitate hydratase: FZ046_18475.
(3) cis-Aconitate <=> Isocitrate. Isocitrate <=> cis-Aconitate + H2O (R01900, EC 4.2.1.3). Catalysed by aconitate hydratase: FZ046_18475.
(4) Isocitrate => Glyoxylate. Isocitrate <=> Succinate + Glyoxylate (R00479, EC 4.1.3.1). Catalysed by isocitrate/methylisocitrate lyase: aceA (FZ046_09520).
(5) Acetyl-CoA + Glyoxylate <=> (S)-Malate. (S)-Malate + CoA <=> Acetyl-CoA + H2O + Glyoxylate (R00472, EC 2.3.3.9). Catalysed by malate synthase: FZ046_19875.
(6) (S)-Malate <=> Oxaloacetate. Reaction R00342.

## Further reactions
- Acetyl-CoA => Acetoacetyl-CoA. 2 Acetyl-CoA <=> CoA + Acetoacetyl-CoA (R00238, EC 2.3.1.16, 2.3.1.9). Catalysed by acetyl-CoA C-acetyltransferase: FZ046_00555, FZ046_01745, FZ046_02545, FZ046_02790, FZ046_02855, FZ046_08020, FZ046_10350, FZ046_15170, FZ046_15200, FZ046_20000, FZ046_24170, FZ046_24995, FZ046_26570.
- (2S)-Ethylmalonyl-CoA <=> (2R)-Ethylmalonyl-CoA (R09979, EC 5.1.99.1). Catalysed by methylmalonyl-CoA/ethylmalonyl-CoA epimerase: mce.
- 2-Phosphoglycolate => Glycolate. 2-Phosphoglycolate + H2O <=> Glycolate + Orthophosphate (R01334, EC 3.1.3.18). Catalysed by phosphoglycolate phosphatase: FZ046_22585.
- Glycolate + Oxygen <=> Glyoxylate + Hydrogen peroxide (R00475, EC 1.1.3.15). Catalysed by glycolate dehydrogenase FAD-linked subunit: FZ046_25650.
- Hydrogen peroxide => Oxygen. 2 Hydrogen peroxide <=> Oxygen + 2 H2O (R00009, EC 1.11.1.6). Catalysed by catalase: FZ046_03820, FZ046_12825, FZ046_21005.
- Glycine => L-Serine. 5,10-Methylenetetrahydrofolate + Glycine + H2O <=> Tetrahydrofolate + L-Serine (R00945, EC 2.1.2.1). Catalysed by glycine hydroxymethyltransferase: FZ046_26460.
- Glycine => Ammonia. Glycine + Tetrahydrofolate + NAD+ <=> 5,10-Methylenetetrahydrofolate + Ammonia + CO2 + NADH + H+ (R01221, EC 1.4.1.27). Catalysed by glycine cleavage system P protein (glycine dehydrogenase): gcvP (FZ046_19865); dihydrolipoyl dehydrogenase: lpdA (FZ046_09495); glycine cleavage system T protein (aminomethyltransferase): gcvT (FZ046_22330); glycine cleavage system H protein: gcvH (FZ046_19840).
- Oxalate => Formate. Oxalate <=> Formate + CO2 (R00522, EC 4.1.1.2). Catalysed by oxalate decarboxylase: FZ046_20500.
- Formate <=> CO2. Formate + NAD+ <=> H+ + CO2 + NADH (R00519, EC 1.17.1.9). Catalysed by formate dehydrogenase major subunit: FZ046_10465, FZ046_10470; formate dehydrogenase iron-sulfur subunit: FZ046_10475.
- 2-Oxoglutarate + Glyoxylate => 2-Hydroxy-3-oxoadipate. 2-Hydroxy-3-oxoadipate + CO2 <=> 2-Oxoglutarate + Glyoxylate (R00474, EC 2.2.1.5). Catalysed by multifunctional 2-oxoglutarate metabolism enzyme: FZ046_25760.
- Glycolate => Glyoxylate. Glycolate + Acceptor <=> Glyoxylate + Reduced acceptor (R00476, EC 1.1.99.14). Catalysed by glycolate dehydrogenase FAD-linked subunit: FZ046_25650.
- L-Glutamate => L-Glutamine. ATP + L-Glutamate + Ammonia <=> ADP + Orthophosphate + L-Glutamine (R00253, EC 6.3.1.2). Catalysed by glutamine synthetase: glnT (FZ046_03875), FZ046_16460, FZ046_20260, glnA (FZ046_22385), glnA (FZ046_22420), FZ046_23625.
- Hydroxypyruvate <=> 2-Hydroxy-3-oxopropanoate (R01394, EC 5.3.1.22). Catalysed by hydroxypyruvate isomerase: FZ046_08350, FZ046_14285.
- D-Glycerate <=> 2-Hydroxy-3-oxopropanoate. D-Glycerate + NAD+ <=> 2-Hydroxy-3-oxopropanoate + NADH + H+ (R01745, EC 1.1.1.60). Catalysed by 2-hydroxy-3-oxopropionate reductase: FZ046_24270.
- D-Glycerate <=> 2-Hydroxy-3-oxopropanoate. D-Glycerate + NADP+ <=> 2-Hydroxy-3-oxopropanoate + NADPH + H+ (R01747, EC 1.1.1.60). Catalysed by 2-hydroxy-3-oxopropionate reductase: FZ046_24270.
- D-Glycerate => 2-Phospho-D-glycerate. D-Glycerate + ATP <=> 2-Phospho-D-glycerate + ADP (R08572, EC 2.7.1.165). Catalysed by glycerate 2-kinase: FZ046_22300.
- Acetate => Acetyl-CoA. ATP + Acetate + CoA <=> AMP + Diphosphate + Acetyl-CoA (R00235, EC 6.2.1.1). Catalysed by acetyl-CoA synthetase: FZ046_01405, acs (FZ046_03470).
- N-Formylderivatives => Formate. Formamide + H2O <=> Formate + Ammonia (R00524, EC 3.5.1.49). Catalysed by formamidase: FZ046_08390.

## Modules complete in this genome
- Propanoyl-CoA metabolism, propanoyl-CoA => succinyl-CoA (M00741)
- Glycine cleavage system (M00621)
